Protein modification > hydroxylation
Schrenkiella parvula, MapMan bin assignment (PLAZA 5.0)

Identifier: 18.9
Parent bin: Protein modification
Child terms with annotated genes: Protein modification > hydroxylation > prolyl hydroxylase (11)

Protein modification > hydroxylation > prolyl hydroxylase (11):
Sp4g25210, Sp6g25490, Sp7g33600, Sp2g30620, Sp3g31130, Sp1g18020, Sp7g31640, Sp7g23630, Sp3g05210, Sp2g17250, Sp4g02140
